# Enzyme classification > EC_1 oxidoreductases > EC_1.8 oxidoreductase acting on sulfur group of donor

Organism: Eragrostis curvula
Source: MapMan bin assignment (PLAZA 5.0)

Genes assigned to this bin (3):
- EJB05_39037
- EJB05_39060
- EJB05_45990

Identifier: 50.1.8
Parent bin: Enzyme classification > EC_1 oxidoreductases
